Pathway: O-Antigen nucleotide sugar biosynthesis - Clostridium diolis
KEGG pathway cdy00541
Organism: Clostridium diolis (Prokaryotes > Bacteria > Clostridia > Clostridium)
Projected from a reference pathway through KEGG orthologs, so not all of it need apply to this organism.
Class: Metabolism > Glycan biosynthesis and metabolism

[UDP-ManNAc3NAcA biosynthesis, UDP-GlcNAc => UDP-ManNAc3NAcA (module M01035, complete in this genome)]
Step 1: UDP-N-acetyl-alpha-D-glucosamine => UDP-N-acetyl-2-amino-2-deoxy-D-glucuronate. UDP-N-acetyl-alpha-D-glucosamine + 2 NAD+ + H2O <=> UDP-N-acetyl-2-amino-2-deoxy-D-glucuronate + 2 NADH + 2 H+ (R00421, EC 1.1.1.136). Catalysed by UDP-N-acetyl-D-glucosamine dehydrogenase: F3K33_23965, F3K33_25035.
Step 2: UDP-N-acetyl-2-amino-2-deoxy-D-glucuronate => UDP-2-acetamido-2-deoxy-alpha-D-ribo-hex-3-uluronate. UDP-N-acetyl-2-amino-2-deoxy-D-glucuronate + NAD+ <=> UDP-2-acetamido-2-deoxy-alpha-D-ribo-hex-3-uluronate + NADH + H+ (R10140, EC 1.1.1.335). Catalysed by UDP-N-acetyl-2-amino-2-deoxyglucuronate dehydrogenase: F3K33_23515.
Step 3: UDP-2-acetamido-2-deoxy-alpha-D-ribo-hex-3-uluronate => UDP-2-acetamido-3-amino-2,3-dideoxy-alpha-D-glucuronate. UDP-2-acetamido-2-deoxy-alpha-D-ribo-hex-3-uluronate + L-Glutamate <=> UDP-2-acetamido-3-amino-2,3-dideoxy-alpha-D-glucuronate + 2-Oxoglutarate (R10141, EC 2.6.1.98). Catalysed by UDP-2-acetamido-2-deoxy-ribo-hexuluronate aminotransferase: F3K33_11110.
Step 4: UDP-2-acetamido-3-amino-2,3-dideoxy-alpha-D-glucuronate => UDP-2,3-diacetamido-2,3-dideoxy-alpha-D-glucuronate. Acetyl-CoA + UDP-2-acetamido-3-amino-2,3-dideoxy-alpha-D-glucuronate <=> CoA + UDP-2,3-diacetamido-2,3-dideoxy-alpha-D-glucuronate (R10100, EC 2.3.1.201). Catalysed by UDP-2-acetamido-3-amino-2,3-dideoxy-glucuronate N-acetyltransferase: F3K33_25040.
Step 5: UDP-2,3-diacetamido-2,3-dideoxy-alpha-D-glucuronate <=> UDP-2,3-diacetamido-2,3-dideoxy-alpha-D-mannuronate (R09600, EC 5.1.3.23). Catalysed by UDP-GlcNAc3NAcA epimerase: F3K33_23555.

[dTDP-L-Rha biosynthesis, Glc-1P => dTDP-L-Rha (module M00793, complete in this genome)]
Step 1: D-Glucose 1-phosphate => dTDP-glucose. dTTP + D-Glucose 1-phosphate <=> Diphosphate + dTDP-glucose (R02328, EC 2.7.7.24). Catalysed by glucose-1-phosphate thymidylyltransferase: rfbA (F3K33_13310).
Step 2: dTDP-glucose => dTDP-4-oxo-6-deoxy-D-glucose. dTDP-glucose <=> dTDP-4-oxo-6-deoxy-D-glucose + H2O (R06513, EC 4.2.1.46). Catalysed by dTDP-glucose 4,6-dehydratase: rfbB (F3K33_13160).
Step 3: dTDP-4-oxo-6-deoxy-D-glucose <=> dTDP-4-dehydro-beta-L-rhamnose (R06514, EC 5.1.3.13). Catalysed by dTDP-4-dehydrorhamnose 3,5-epimerase: rfbC (F3K33_13305).
Step 4: dTDP-4-dehydro-beta-L-rhamnose => dTDP-L-rhamnose. dTDP-L-rhamnose + NADP+ <=> dTDP-4-dehydro-beta-L-rhamnose + NADPH + H+ (R02777, EC 1.1.1.133). Catalysed by dTDP-4-dehydrorhamnose reductase: rfbD (F3K33_13165).

[CDP-Abe biosynthesis, Glc-1P => CDP-Abe (module M01030, partly present)]
Step 1: D-Glucose 1-phosphate <=> CDP-glucose. CTP + D-Glucose 1-phosphate <=> Diphosphate + CDP-glucose (R00956, EC 2.7.7.33). Catalysed by glucose-1-phosphate cytidylyltransferase: rfbF (F3K33_13240).
Step 2: CDP-glucose => CDP-4-dehydro-6-deoxy-D-glucose. CDP-glucose <=> CDP-4-dehydro-6-deoxy-D-glucose + H2O (R02426, EC 4.2.1.45). Catalysed by CDP-glucose 4,6-dehydratase: rfbG (F3K33_13235).
Step 3: CDP-4-dehydro-6-deoxy-D-glucose => CDP-4-dehydro-3,6-dideoxy-D-glucose. CDP-4-dehydro-3,6-dideoxy-D-glucose + NAD+ + H2O <=> CDP-4-dehydro-6-deoxy-D-glucose + NADH + H+ (R03391, EC 1.17.1.1). Catalysed by CDP-4-dehydro-6-deoxyglucose reductase, E1: rfbH (F3K33_13230). Alternatively: CDP-4-dehydro-3,6-dideoxy-D-glucose + NADP+ + H2O <=> CDP-4-dehydro-6-deoxy-D-glucose + NADPH + H+ (R03392, EC 1.17.1.1). Catalysed by CDP-4-dehydro-6-deoxyglucose reductase, E1: rfbH.
Step 4: CDP-4-dehydro-3,6-dideoxy-D-glucose => CDP-abequose. Reaction R08711. No gene is listed for this step.

[Further reactions]
UDP-glucose => UDP-glucuronate. UDP-glucose + H2O + 2 NAD+ <=> UDP-glucuronate + 2 NADH + 2 H+ (R00286, EC 1.1.1.22). Catalysed by UDPglucose 6-dehydrogenase: F3K33_24120.
2,4-Bis(acetamido)-2,4,6-trideoxy-beta-L-altropyranose => Pseudaminic acid. 2,4-Bis(acetamido)-2,4,6-trideoxy-beta-L-altropyranose + Phosphoenolpyruvate + H2O <=> Pseudaminic acid + Orthophosphate (R09841, EC 2.5.1.97). Catalysed by pseudaminic acid synthase: pseI (F3K33_21895).
dTDP-3-oxo-6-deoxy-D-glucose => dTDP-3-amino-3,6-dideoxy-D-glucose. dTDP-3-oxo-6-deoxy-D-glucose + L-Glutamate <=> dTDP-3-amino-3,6-dideoxy-D-glucose + 2-Oxoglutarate (R06423, EC 2.6.1.89). Catalysed by dTDP-3-amino-3,6-dideoxy-alpha-D-glucopyranose transaminase: F3K33_13285.
UDP-N-acetyl-alpha-D-glucosamine <=> UDP-N-acetyl-D-mannosamine (R00420, EC 5.1.3.14). Catalysed by UDP-N-acetylglucosamine 2-epimerase (non-hydrolysing): F3K33_02350.
D-Mannose 1-phosphate <=> GDP-mannose. GTP + D-Mannose 1-phosphate <=> Diphosphate + GDP-mannose (R00885, EC 2.7.7.13). Catalysed by mannose-1-phosphate guanylyltransferase: F3K33_01605, F3K33_24275.
D-Glucose 1-phosphate <=> UDP-glucose. UTP + D-Glucose 1-phosphate <=> Diphosphate + UDP-glucose (R00289, EC 2.7.7.9). Catalysed by UTP--glucose-1-phosphate uridylyltransferase: galU (F3K33_05770), galU (F3K33_05900), galU (F3K33_08540), galU (F3K33_23510).
N-Acetyl-alpha-D-glucosamine 1-phosphate => UDP-N-acetyl-alpha-D-glucosamine. UTP + N-Acetyl-alpha-D-glucosamine 1-phosphate <=> Diphosphate + UDP-N-acetyl-alpha-D-glucosamine (R00416, EC 2.7.7.23). Catalysed by bifunctional UDP-N-acetylglucosamine pyrophosphorylase / glucosamine-1-phosphate N-acetyltransferase: glmU (F3K33_00460).

[Modules complete in this genome]
dTDP-L-Rha biosynthesis, Glc-1P => dTDP-L-Rha (M00793)
UDP-ManNAc3NAcA biosynthesis, UDP-GlcNAc => UDP-ManNAc3NAcA (M01035)
